One subsystem of EMBL GEMs Flavobacterium fluvii DSM 19978, a genome-scale metabolic model of Flavobacterium fluvii DSM 19978: 14 reactions and 19 genes.
The model file names no subsystems; reactions are grouped by the subsystem or pathway that their identifiers have in BiGG, VMH, KEGG or MetaCyc, so a group may be only a fragment of its pathway.

1. Alanyl aminopeptidase (cys-gly), EC 3.4.13.18
   Cys-Gly + H2O -> L-Cysteine + Glycine  (cytosol)
   Genes: WP_073368834.1 or WP_073371093.1 or WP_073371399.1

2. Cysteine synthase  Thiosulfate, EC 2.5.1.47, 2.5.1.49, 4.2.99.8
   O-Acetyl-L-serine + Reduced thioredoxin + Thiosulfate <-> Acetate + L-Cysteine + H+ + Sulfite + Oxidized thioredoxin  (cytosol)
   Genes: WP_073369932.1

3. Cysteine Desulfhydrase, EC 4.4.1.8
   L-Cysteine + H2O -> Hydrogen sulfide + Ammonium + Pyruvate  (cytosol)
   Genes: WP_073367057.1 or WP_073369594.1

4. Cysteine synthase, EC 2.5.1.65
   O-Acetyl-L-serine + Hydrogen sulfide -> Acetate + L-Cysteine + H+  (cytosol)
   Genes: WP_073367068.1 or WP_073368824.1 or WP_073368896.1 or WP_073369932.1

5. Cysteine desulfurase
   L-Cysteine -> L-Alanine + Sulfur  (cytosol)
   Genes: WP_073368834.1

6. Cysteine transaminase, EC 2.6.1.3
   2-Oxoglutarate + L-Cysteine <-> L-Glutamate + Mercaptopyruvate  (cytosol)
   Genes: WP_073367034.1

7. Cysteine synthase, EC 2.5.1.47, 2.5.1.65
   O-Acetyl-L-serine + Hydrogen sulfide -> Acetate + L-Cysteine  (cytosol)
   Genes: WP_073369932.1

8. Sulfite reductase  NADPH2, EC 1.8.1.2
   5 H+ + 3 Nicotinamide adenine dinucleotide phosphate - reduced + Sulfite -> 3 H2O + Hydrogen sulfide + 3 Nicotinamide adenine dinucleotide phosphate  (cytosol)
   Genes: WP_073370165.1

9. Sulfate adenyltransferase, EC 2.7.7.4
   ATP + GTP + H2O + Sulfate -> Adenosine 5'-phosphosulfate + GDP + Phosphate + Diphosphate  (cytosol)
   Genes: WP_073369717.1 or (WP_073367051.1 and WP_073368595.1)

10. Adenylyl-sulfate kinase, EC 2.7.1.25
   Adenosine 5'-phosphosulfate + ATP -> ADP + H+ + 3'-Phosphoadenylyl sulfate  (cytosol)
   Genes: WP_073369786.1 or (WP_073367051.1 and WP_073368595.1)

11. Phosphoadenylyl-sulfate reductase (thioredoxin), EC 1.8.4.8
   3'-Phosphoadenylyl sulfate + Reduced thioredoxin -> 2 H+ + Adenosine 3',5'-bisphosphate + Sulfite + Oxidized thioredoxin  (cytosol)
   Genes: WP_042563349.1

12. 3',5'-bisphosphate nucleotidase, EC 3.1.3.7
   H2O + Adenosine 3',5'-bisphosphate -> AMP + Phosphate  (cytosol)
   Genes: WP_073368325.1

13. Serine O-acetyltransferase, EC 2.3.1.30
   Acetyl-CoA + L-Serine <-> O-Acetyl-L-serine + Coenzyme A  (cytosol)
   Genes: WP_073368826.1 or WP_073369930.1

14. O-acetyl-L-serine sulfhydrylase, EC 2.5.1.47
   O-Acetyl-L-serine + Thiosulfate -> Acetate + S-Sulfo-L-cysteine  (cytosol)
   Genes: WP_073369932.1

Subsystem: Cysteine Metabolism